Amino acid metabolism > biosynthesis > glutamate family > glutamate-derived amino acids > gamma-aminobutyrate (GABA)
Phyllostachys edulis, MapMan bin assignment (PLAZA 5.0)

Identifier: 4.1.1.1.3
Parent bin: Amino acid metabolism > biosynthesis > glutamate family > glutamate-derived amino acids
Child terms with annotated genes: Amino acid metabolism > biosynthesis > glutamate family > glutamate-derived amino acids > gamma-aminobutyrate (GABA) > glutamate decarboxylase (10)

Amino acid metabolism > biosynthesis > glutamate family > glutamate-derived amino acids > gamma-aminobutyrate (GABA) > glutamate decarboxylase (10):
PH02Gene02159 PH02Gene02162 PH02Gene12466 PH02Gene18081 PH02Gene18377 PH02Gene19111 PH02Gene22785 PH02Gene23450 PH02Gene25132 PH02Gene47461
